Organism: Flagellimonas eckloniae. Proteins placed by automatic annotation (unreviewed entries).

Other members. Genes: AAY42_12515 (A0A0Q1BJ03)

Pathway: UDP-alpha-D-xylose biosynthesis (nucleotide-sugar biosynthesis) in Flagellimonas eckloniae.
